Toll-like receptor signaling pathway - Numenius arquata (Eurasian curlew)
KEGG pathway narq04620
Organism: Numenius arquata (Eurasian curlew) (Eukaryotes > Animals > Birds > other Neoaves)
Projected from a reference pathway through KEGG orthologs, so not all of it need apply to this organism.
Only part of this genome's gene assignments is listed here.
Class: Organismal Systems > Immune system

Interactions and regulation (reference wiring, genes placed by orthology)
- Key: -> activation, -| inhibition, => induced expression, =| repressed expression, --- binding, -+- dissociation, ..> indirect effect, -/- lost interaction, ... state change.
- RAC1 -> PIK3CB group (PIK3CB, PIK3CA, PIK3CD, PIK3R3, PIK3R2, PIK3R1)
- PIK3CB group -> AKT1/AKT3 (indirect effect)
- AKT1/AKT3 -> NFKB1 (indirect effect)
- NFKB1 => 141475718 [IL1B]; IL12B/141464589 [IL12B]; 141473381 [CCL5]
- MYD88 -> FADD; IRAK4
- IRAK4 -> TRAF6
- TRAF6 -> MAP3K7; IRF5
- MAP3K7 -> IKBKB; MAP2K3/MAP2K6; MAP2K4 (phosphorylation)
- IKBKB phosphorylates NFKBIA
- NFKBIA -| NFKB1
- MAP2K4 phosphorylates MAPK8/MAPK10/MAPK9
- MAPK8/MAPK10/MAPK9 phosphorylates JUN
- JUN => 141475718 [IL1B]; IL12B/141464589 [IL12B]; 141473381 [CCL5]
- MAP2K3/MAP2K6 phosphorylates MAPK11/MAPK12/141475179 [P38]
- MAPK11/MAPK12/141475179 [P38] -> JUN
- IRF5 => 141475718 [IL1B]; IL12B/141464589 [IL12B]; 141473381 [CCL5]
- the complex of MYD88 + TIRAP -> TRAF6
- TAB1 --- TAB2; MAP3K7
- the complex of IKBKB + CHUK -> NFKB1
- TRAF6 -> MAP3K7
- MAP2K1/MAP2K2 phosphorylates MAPK1
- MAPK1 -> JUN
- TRAF3 -> TBK1
- IRAK4 --- TRAF6
- JAK1 -> STAT1

Genes
- PIK3CB (141468285): phosphatidylinositol-4,5-bisphosphate 3-kinase catalytic subunit alpha/beta/delta [K00922; EC 2.7.1.153]
- PIK3CA (141468366): phosphatidylinositol-4,5-bisphosphate 3-kinase catalytic subunit alpha/beta/delta [K00922; EC 2.7.1.153]
- PIK3CD (141473907): phosphatidylinositol-4,5-bisphosphate 3-kinase catalytic subunit alpha/beta/delta [K00922; EC 2.7.1.153]
- CTSK (141475889): cathepsin K [K01371; EC 3.4.22.38]
- FADD (141466051): FAS-associated death domain protein [K02373]
- NFKB1 (141464278): nuclear factor NF-kappa-B p105 subunit [K02580]
- PIK3R3 (141467954): phosphoinositide-3-kinase regulatory subunit alpha/beta/delta [K02649]
- PIK3R2 (141475320): phosphoinositide-3-kinase regulatory subunit alpha/beta/delta [K02649]
- PIK3R1 (141477471): phosphoinositide-3-kinase regulatory subunit alpha/beta/delta [K02649]
- CD40 (141471033): tumor necrosis factor receptor superfamily member 5 [K03160]
- TRAF3 (141465508): TNF receptor-associated factor 3 [K03174]
- TRAF6 (141465693): TNF receptor-associated factor 6 [K03175; EC 2.3.2.27]
- MAP2K1 (141470484): mitogen-activated protein kinase kinase 1 [K04368; EC 2.7.12.2]
- MAP2K2 (141475361): mitogen-activated protein kinase kinase 2 [K04369; EC 2.7.12.2]
- MAPK1 (141472693): mitogen-activated protein kinase 1/3 [K04371; EC 2.7.11.24]
- RAC1 (141471754): Ras-related C3 botulinum toxin substrate 1 [K04392]
- TAB1 (141475617): TAK1-binding protein 1 [K04403]
- TAB2 (141479390): TAK1-binding protein 2 [K04404]
- MAP3K7 (141466948): mitogen-activated protein kinase kinase kinase 7 [K04427; EC 2.7.11.25]
- MAP2K4 (141472780): mitogen-activated protein kinase kinase 4 [K04430; EC 2.7.12.2]
- MAP2K3 (141471690): mitogen-activated protein kinase kinase 3 [K04432; EC 2.7.12.2]
- MAP2K6 (141472755): mitogen-activated protein kinase kinase 6 [K04433; EC 2.7.12.2]
- MAPK8 (141469399): mitogen-activated protein kinase 8/9/10 (c-Jun N-terminal kinase) [K04440; EC 2.7.11.24]
- MAPK10 (141469635): mitogen-activated protein kinase 8/9/10 (c-Jun N-terminal kinase) [K04440; EC 2.7.11.24]
- MAPK9 (141470093): mitogen-activated protein kinase 8/9/10 (c-Jun N-terminal kinase) [K04440; EC 2.7.11.24]
- 141475179: p38 MAP kinase [K04441; EC 2.7.11.24]
- MAPK11 (141475903): p38 MAP kinase [K04441; EC 2.7.11.24]
- MAPK12 (141475914): p38 MAP kinase [K04441; EC 2.7.11.24]
- JUN (141467076): transcription factor AP-1 [K04448]
- AKT1 (141466221): RAC serine/threonine-protein kinase [K04456; EC 2.7.11.1]
- AKT3 (141479015): RAC serine/threonine-protein kinase [K04456; EC 2.7.11.1]
- CHUK (141469643): inhibitor of nuclear factor kappa-B kinase subunit alpha [K04467; EC 2.7.11.10]
- 141475718: interleukin 1 beta [K04519]
- MYD88 (141470904): myeloid differentiation primary response protein MyD88 [K04729]
- IRAK4 (141479325): interleukin-1 receptor-associated kinase 4 [K04733; EC 2.7.11.1]
- NFKBIA (141465816): NF-kappa-B inhibitor alpha [K04734]
- 141464455: toll-like receptor 1 [K05398]
- LY96 (141464117): lymphocyte antigen 96 [K05400]
- TLR3 (141469199): toll-like receptor 3 [K05401]
- TOLLIP (141465496): toll-interacting protein [K05402]
- TIRAP (141474412): toll-interleukin 1 receptor (TIR) domain-containing adaptor protein [K05403]
- TBK1 (141478155): TANK-binding kinase 1 [K05410; EC 2.7.11.10]
- CD86 (141471176): CD86 antigen [K05413]
- 141464589: interleukin 12B [K05425]
- IL12B (141470438): interleukin 12B [K05425]
- SPP1 (141469506): secreted phosphoprotein 1 [K06250]
- IKBKB (141475635): inhibitor of nuclear factor kappa-B kinase subunit beta [K07209; EC 2.7.11.10]
- IRF5 (141478168): interferon regulatory factor 5 [K09446]
- JAK1 (141467519): Janus kinase 1 [K11217; EC 2.7.10.2]
- STAT1 (141462860): signal transducer and activator of transcription 1 [K11220]
- 141473381: C-C motif chemokine 5 [K12499]
